Organism: Tardiphaga robiniae. Proteins placed by automatic annotation (unreviewed entries).

Other members. Genes: opgG (A4A58_19340, A0A163X7D7), opgH (A4A58_19335, A0A163X7E3)

Pathway: osmoregulated periplasmic glucan (OPG) biosynthesis (glycan metabolism) in Tardiphaga robiniae.
